1359168.3 (emmamglass/ProbioticsAndWomensHealth): Benzoate degradation
Organism: Orientia chuto str. Dubai
3 reactions and 2 genes.
The model file names no subsystems; reactions are grouped by the subsystem or pathway that their identifiers have in BiGG, VMH, KEGG or MetaCyc, so a group may be only a fragment of its pathway.
The model names genes by KEGG entries, such as ott:OTT_0246. These are probably homologs, not this organism's own genes.

- Protocatechuate + O2 => 3-Carboxy-cis,cis-muconate + 2 H+ in the cytosol. Protocatechuate:oxygen 3,4-oxidoreductase (decyclizing) (EC 1.13.11.3), encoded by ott:OTT_0246.
- Catechol + O2 => 2-Hydroxymuconic semialdehyde + H+ in the cytosol. Catechol:oxygen 2,3-oxidoreductase(decyclizing) (EC 1.13.11.2), encoded by bco:Bcell_1320.
- 3-Sulfocatechol + H2O + O2 => 2-Hydroxymuconate + 2 H+ + Sulfite in the cytosol. 2,3-dihydroxybenzenesulfonate 2,3-dioxygenase (EC 1.13.11.2), encoded by bco:Bcell_1320.

Genes: ott:OTT_0246, bco:Bcell_1320